RNA processing > organelle machinery > pre-mRNA splicing > mitochondrial RNA splicing > splicing factor (MTL1)
Secale cereale, MapMan bin assignment (PLAZA 5.0)

Identifier: 16.11.4.2.5
Parent bin: RNA processing > organelle machinery > pre-mRNA splicing > mitochondrial RNA splicing

Genes assigned to this bin (1):
- GWHGASIY007287
